# RNA biosynthesis > transcriptional regulation > C2C2 transcription factor superfamily > GATA trancription factor families > transcription factor (A/B-GATA)

Organism: Zostera marina
Source: MapMan bin assignment (PLAZA 5.0)

Genes assigned to this bin (15):
Zosma01g06720 Zosma01g13030 Zosma01g33270 Zosma01g38010 Zosma02g23630 Zosma03g16150 Zosma04g06910 Zosma05g02450 Zosma05g24920 Zosma05g25980 Zosma05g30390 Zosma06g00290 Zosma06g03810 Zosma06g08220 Zosma06g21650

Identifier: 15.5.1.3.1
Parent bin: RNA biosynthesis > transcriptional regulation > C2C2 transcription factor superfamily > GATA trancription factor families
